Organism: Geospiza fortis. Proteins placed by automatic annotation (unreviewed entries).

Member: phosphatidylinositol-4,5-bisphosphate 3-kinase (EC 2.7.1.153); non-specific serine/threonine protein kinase (EC 2.7.11.1); phosphatidylinositol 3-kinase (EC 2.7.1.137); phosphatidylinositol-4-phosphate 3-kinase (EC 2.7.1.154). Genes: PIK3CG (A0A8N5HZY1)
  a 1,2-diacyl-sn-glycero-3-phospho-(1D-myo-inositol-4,5-bisphosphate) + ATP = a 1,2-diacyl-sn-glycero-3-phospho-(1D-myo-inositol-3,4,5-trisphosphate) + ADP + H(+) [RHEA:21292]
  L-seryl-[protein] + ATP = O-phospho-L-seryl-[protein] + ADP + H(+) [RHEA:17989]
  a 1,2-diacyl-sn-glycero-3-phospho-(1D-myo-inositol) + ATP = a 1,2-diacyl-sn-glycero-3-phospho-(1D-myo-inositol-3-phosphate) + ADP + H(+) [RHEA:12709]
  a 1,2-diacyl-sn-glycero-3-phospho-(1D-myo-inositol 4-phosphate) + ATP = a 1,2-diacyl-sn-glycero-3-phospho-(1D-myo-inositol-3,4-bisphosphate) + ADP + H(+) [RHEA:18373]
Member: phosphatidylinositol-4,5-bisphosphate 3-kinase (EC 2.7.1.153); non-specific serine/threonine protein kinase (EC 2.7.11.1); phosphatidylinositol 3-kinase (EC 2.7.1.137). Genes: PIK3CA (A0A8N5EFW9)
  a 1,2-diacyl-sn-glycero-3-phospho-(1D-myo-inositol-4,5-bisphosphate) + ATP = a 1,2-diacyl-sn-glycero-3-phospho-(1D-myo-inositol-3,4,5-trisphosphate) + ADP + H(+) [RHEA:21292]
  L-seryl-[protein] + ATP = O-phospho-L-seryl-[protein] + ADP + H(+) [RHEA:17989]
  a 1,2-diacyl-sn-glycero-3-phospho-(1D-myo-inositol) + ATP = a 1,2-diacyl-sn-glycero-3-phospho-(1D-myo-inositol-3-phosphate) + ADP + H(+) [RHEA:12709]
  1-octadecanoyl-2-(5Z,8Z,11Z,14Z)-eicosatetraenoyl-sn-glycero-3-phospho-1D-myo-inositol 4,5-bisphosphate + ATP = 1-octadecanoyl-2-(5Z,8Z,11Z,14Z-eicosatetraenoyl)-sn-glycero-3-phospho-(1D-myo-inositol 3,4,5-triphosphate) + ADP + H(+) [RHEA:43396]
  1,2-dioctanoyl-sn-glycero-3-phospho-(1D-myo-inositol-4,5-bisphosphate) + ATP = 1,2-dioctanoyl-sn-glycero-3-phospho-(1D-myo-inositol-3,4,5-trisphosphate) + ADP + H(+) [RHEA:55632]
Member: phosphatidylinositol-4,5-bisphosphate 3-kinase (EC 2.7.1.153); non-specific serine/threonine protein kinase (EC 2.7.11.1). Genes: PIK3CB (A0A6I9HMR7)
  a 1,2-diacyl-sn-glycero-3-phospho-(1D-myo-inositol-4,5-bisphosphate) + ATP = a 1,2-diacyl-sn-glycero-3-phospho-(1D-myo-inositol-3,4,5-trisphosphate) + ADP + H(+) [RHEA:21292]
  L-seryl-[protein] + ATP = O-phospho-L-seryl-[protein] + ADP + H(+) [RHEA:17989]
  1-octadecanoyl-2-(5Z,8Z,11Z,14Z)-eicosatetraenoyl-sn-glycero-3-phospho-1D-myo-inositol 4,5-bisphosphate + ATP = 1-octadecanoyl-2-(5Z,8Z,11Z,14Z-eicosatetraenoyl)-sn-glycero-3-phospho-(1D-myo-inositol 3,4,5-triphosphate) + ADP + H(+) [RHEA:43396]
Member: phosphatidylinositol-4,5-bisphosphate 3-kinase (EC 2.7.1.153); phosphatidylinositol 3-kinase (EC 2.7.1.137). Genes: PIK3CD (A0A6I9HPR3)
  a 1,2-diacyl-sn-glycero-3-phospho-(1D-myo-inositol-4,5-bisphosphate) + ATP = a 1,2-diacyl-sn-glycero-3-phospho-(1D-myo-inositol-3,4,5-trisphosphate) + ADP + H(+) [RHEA:21292]
  1-octadecanoyl-2-(5Z,8Z,11Z,14Z)-eicosatetraenoyl-sn-glycero-3-phospho-1D-myo-inositol 4,5-bisphosphate + ATP = 1-octadecanoyl-2-(5Z,8Z,11Z,14Z-eicosatetraenoyl)-sn-glycero-3-phospho-(1D-myo-inositol 3,4,5-triphosphate) + ADP + H(+) [RHEA:43396]
  a 1,2-diacyl-sn-glycero-3-phospho-(1D-myo-inositol) + ATP = a 1,2-diacyl-sn-glycero-3-phospho-(1D-myo-inositol-3-phosphate) + ADP + H(+) [RHEA:12709]

Pathway: phosphatidylinositol phosphate biosynthesis (phospholipid metabolism) in Geospiza fortis.
